Others in Vibrio parahaemolyticus PCV08 7
Subsystem of AGORA2 Vibrio parahaemolyticus PCV08 7, a genome-scale metabolic model of Vibrio parahaemolyticus PCV08 7, version 2.01. It holds 3 reactions and 5 genes.

- NADP+ + Protein dithiol <-> H+ + NADPH + Protein disulfide in the cytosol. NADPH protein-disulfide oxidoreductase, encoded by VPPCV08_RS0101425.
- ATP + Dephospho-CoA + H+ <-> Adenine + 2-(5-triphosphoribosyl)-3-dephospho-CoA in the cytosol. triphosphoribosyl-dephospho-CoA synthase, encoded by WP_005457783.1 or VPPCV08_RS0122900.
- H2O + Peptide-L-methionine + Oxidized thioredoxin <-> Peptide-L-methionine (R)-S-oxide + Reduced thioredoxin in the cytosol. Peptide-methionine thioredoxin-disulfide S-oxidoreductase, encoded by VPPCV08_RS0101590 or VPPCV08_RS0114890.